MapMan bin: Cytoskeleton organisation > microfilament network > actin polymerisation > formin actin filament elongation factor activities
Species: Physcomitrium patens
Database: MapMan bin assignment (PLAZA 5.0)
Identifier: 20.2.2.6
Parent bin: Cytoskeleton organisation > microfilament network > actin polymerisation
Child terms with annotated genes: Cytoskeleton organisation > microfilament network > actin polymerisation > formin actin filament elongation factor activities > group-I formin (6); Cytoskeleton organisation > microfilament network > actin polymerisation > formin actin filament elongation factor activities > group-II formin (2)

Cytoskeleton organisation > microfilament network > actin polymerisation > formin actin filament elongation factor activities > group-I formin (6):
- LOC112275976 (uncharacterized LOC112275976)
- LOC112275378 (uncharacterized LOC112275378)
- LOC112285762 (uncharacterized LOC112285762)
- Pp3c8_18820
- LOC112295502 (uncharacterized LOC112295502)
- LOC112294431 (uncharacterized LOC112294431)

Cytoskeleton organisation > microfilament network > actin polymerisation > formin actin filament elongation factor activities > group-II formin (2):
- LOC112289551 (formin-like protein 14)
- Pp3c4_16430
